Cationic antimicrobial peptide (CAMP) resistance - Terriglobus roseus
KEGG pathway trs01503
Organism: Terriglobus roseus (Prokaryotes > Bacteria > Acidobacteriota > Terriglobus)
Genes are placed on KEGG's reference pathway by orthology. The organism may not use every step.
Class: Human Diseases > Drug resistance: antimicrobial

Cationic antimicrobial peptides (CAMPs) play an important role in host defense against microbial infection and are key components of the innate immune response. These are found among all classes of life ranging from prokaryotes to humans. In addition to the natural peptides, thousands of synthetic variants have been produced. CAMPs weaken the integrity of the bacterial inner and outer membranes and subsequently kill bacterial cells. On the other hand, bacteria have developed a number of mechanisms against CAMPs. These resistance mechanisms include decreased affinity to CAMPs by substitution of anionic cell surface constituents with cationic molecules; biosynthesis and crosslinking of cell envelope components; external trapping mechanisms that bind or neutralize the CAMPs by direct secretion of proteins, or the release of CAMPs binding molecules from the host cell surface; membrane efflux pumps; and production of peptidases.

## Interactions and regulation (reference wiring, genes placed by orthology)
- Key: -> activation, -| inhibition, => induced expression, =| repressed expression, --- binding, -+- dissociation, ..> indirect effect, -/- lost interaction, ... state change.
- Terro_2054 [cpxR] group (Terro_2054 [cpxR], Terro_2060 [cpxR], Terro_2421 [cpxR], Terro_2427 [cpxR]) => Terro_0633 [amiABC]; Terro_1401 [degP]/Terro_1527 [degP]/Terro_3927 [degP]; Terro_2277 [PPIA] group (Terro_2277 [PPIA], Terro_2278 [PPIA], Terro_2641 [PPIA], Terro_2642 [PPIA])
- Terro_1294 [acrA] group (Terro_1294 [acrA], Terro_1687 [acrA], Terro_2166 [acrA], Terro_2249 [acrA], Terro_2530 [acrA], Terro_2707 [acrA], Terro_2769 [acrA], Terro_3490 [acrA]) --- Terro_1295 [acrB] group (Terro_1295 [acrB], Terro_1686 [acrB], Terro_2165 [acrB], Terro_2612 [acrB], Terro_2708 [acrB], Terro_2768 [acrB], Terro_3491 [acrB])
- the complex of Terro_1294 [acrA] group + Terro_1295 [acrB] group --- Terro_0872 [tolC] group (Terro_0872 [tolC], Terro_1466 [tolC], Terro_1531 [tolC], Terro_1688 [tolC], Terro_2028 [tolC], Terro_2706 [tolC])
- Terro_4100 [lpxA] -> KDO2-lipid A

## Genes
- Terro_1259: putative membrane protein [K12962]
- Terro_2054: response regulator with CheY-like receiver domain and winged-helix DNA-binding domain [K07662]
- Terro_2060: response regulator with CheY-like receiver domain and winged-helix DNA-binding domain [K07662]
- Terro_2421: response regulator with CheY-like receiver domain and winged-helix DNA-binding domain [K07662]
- Terro_2427: response regulator with CheY-like receiver domain and winged-helix DNA-binding domain [K07662]
- Terro_0633: N-acetylmuramoyl-L-alanine amidase [K01448; EC 3.5.1.28]
- Terro_1401: trypsin-like serine protease with C-terminal PDZ domain [K04771; EC 3.4.21.107]
- Terro_1527: trypsin-like serine protease with C-terminal PDZ domain [K04771; EC 3.4.21.107]
- Terro_3927: trypsin-like serine protease with C-terminal PDZ domain [K04771; EC 3.4.21.107]
- Terro_2277: peptidyl-prolyl cis-trans isomerase (rotamase) - cyclophilin family [K03767; EC 5.2.1.8]
- Terro_2278: peptidyl-prolyl cis-trans isomerase (rotamase) - cyclophilin family [K03767; EC 5.2.1.8]
- Terro_2641: peptidyl-prolyl cis-trans isomerase (rotamase) - cyclophilin family [K03767; EC 5.2.1.8]
- Terro_2642: peptidyl-prolyl cis-trans isomerase (rotamase) - cyclophilin family [K03767; EC 5.2.1.8]
- Terro_1294: RND family efflux transporter, MFP subunit [K03585]
- Terro_1687: RND family efflux transporter, MFP subunit [K03585]
- Terro_2166: RND family efflux transporter, MFP subunit [K03585]
- Terro_2249: RND family efflux transporter, MFP subunit [K03585]
- Terro_2530: RND family efflux transporter, MFP subunit [K03585]
- Terro_2707: RND family efflux transporter, MFP subunit [K03585]
- Terro_2769: RND family efflux transporter, MFP subunit [K03585]
- Terro_3490: RND family efflux transporter, MFP subunit [K03585]
- Terro_1295: cation/multidrug efflux pump [K18138]
- Terro_1686: cation/multidrug efflux pump [K18138]
- Terro_2165: hydrophobe/amphiphile efflux-1 (HAE1) family transporter [K18138]
- Terro_2612: cation/multidrug efflux pump [K18138]
- Terro_2708: cation/multidrug efflux pump [K18138]
- Terro_2768: cation/multidrug efflux pump [K18138]
- Terro_3491: hydrophobe/amphiphile efflux-1 (HAE1) family transporter [K18138]
- Terro_0872: outer membrane protein [K12340]
- Terro_1466: outer membrane protein [K12340]
- Terro_1531: outer membrane protein [K12340]
- Terro_1688: outer membrane protein [K12340]
- Terro_2028: outer membrane protein [K12340]
- Terro_2706: outer membrane protein [K12340]
- Terro_4100: acyl-(acyl-carrier-protein)--UDP-N-acetylglucosamine O-acyltransferase [K00677; EC 2.3.1.129]
